Organism: Massilia aurea. Proteins placed by automatic annotation (unreviewed entries).

Sub-pathway: L-valine from pyruvate
Step 1 of 4: acetolactate synthase (EC 2.2.1.6). Genes: NM04_26130 (A0A422QDJ0), NM04_16860 (A0A422QI60), NM04_16865 (A0A422QI91), HD842_002835 (A0A7W9X1D4), HD842_002834 (A0A7W9X1I0)
  2 pyruvate + H(+) = (2S)-2-acetolactate + CO2 [RHEA:25249]
Step 2 of 4: ketol-acid reductoisomerase (NADP(+)) (EC 1.1.1.86); ketol-acid reductoisomerase [NAD(P)(+)] (EC 1.1.1.383). Genes: NM04_16870 (A0A422QI55), NM04_10815 (A0A422QLA7)
  (2R)-2,3-dihydroxy-3-methylbutanoate + NADP(+) = (2S)-2-acetolactate + NADPH + H(+) [RHEA:22068]
Step 2 of 4: ketol-acid reductoisomerase (NADP(+)) (EC 1.1.1.86); ketol-acid reductoisomerase [NAD(P)(+)] (EC 1.1.1.383). Genes: ilvC (HD842_002833, A0A7W9X1H0)
  (2R)-2,3-dihydroxy-3-methylbutanoate + NADP(+) = (2S)-2-acetolactate + NADPH + H(+) [RHEA:22068]
  (2R,3R)-2,3-dihydroxy-3-methylpentanoate + NADP(+) = (S)-2-ethyl-2-hydroxy-3-oxobutanoate + NADPH + H(+) [RHEA:13493]
Step 3 of 4: dihydroxy-acid dehydratase (EC 4.2.1.9). Genes: ilvD (HD842_004610, A0A7W9X4L4)
  (2R)-2,3-dihydroxy-3-methylbutanoate = 3-methyl-2-oxobutanoate + H2O [RHEA:24809]
  (2R,3R)-2,3-dihydroxy-3-methylpentanoate = (S)-3-methyl-2-oxopentanoate + H2O [RHEA:27694]
Step 3 of 4: dihydroxy-acid dehydratase (EC 4.2.1.9). Genes: ilvD (NM04_08480, A0A422QMD9)
  (2R,3R)-2,3-dihydroxy-3-methylpentanoate = (S)-3-methyl-2-oxopentanoate + H2O [RHEA:27694]
  (2R)-2,3-dihydroxy-3-methylbutanoate = 3-methyl-2-oxobutanoate + H2O [RHEA:24809]

Pathway: L-valine biosynthesis (amino-acid biosynthesis) in Massilia aurea.
